Organism: Mus musculus

Inferred computationally, by protein orthology, from the curated human pathway; names of forms and residue numbers follow that pathway's proteins.

Steps, following the curated links (steps without a link are placed after those that make their inputs):

Step 1. p75NTR indirectly activates RAC and Cdc42 via a guanyl-nucleotide exchange factor
Reaction: RAC1:GDP [plasma membrane] + GTP [cytosol] → RAC1:GTP [plasma membrane] + GDP [cytosol]
Enzyme or catalyst: GEFs [cytosol], guanyl-nucleotide exchange factor activity
Where:
  RAC1:GDP = complex of GDP, GGC-PalmC-RAC1 (Rac1)
  GGC-PalmC-RAC1 (Rac1): with S-palmitoyl-L-cysteine at 178, S-geranylgeranyl-L-cysteine at 189
  RAC1:GTP = complex of GGC-PalmC-RAC1 (Rac1), GTP
  GEFs = any of Rasgrf2, FGD1, Vav1, VAV2, VAV3, Tiam1, TIAM2, TRIO, MCF2L, ECT2, Plekhg2, Plekhg5, SOS1, SOS2, ABR, AKAP13, Arhgef2, Arhgef3, Arhgef5, Arhgef6, Arhgef7, Arhgef9, Arhgef11, Arhgef12, Arhgef16, Arhgef17, Arhgef18, Arhgef19, Arhgef26, FGD2, FGD3, FGD4, ITSN1, KALRN, MCF2, NET1, Ngef, OBSCN, PREX1, G13-activated p115-RhoGEF, Arhgef10, Arhgef10l, Arhgef15, Arhgef33, Arhgef37, Arhgef38, Arhgef39, Arhgef25(1-1519)
  G13-activated p115-RhoGEF = complex of Arhgef1, G-protein alpha (13):GTP
  G-protein alpha (13):GTP = complex of GTP, Gna13
Evidence (PubMed): 11756498

Step 2. GTP-bound RAC contributes to JNK activation
Reaction: 2 ATP + MAPK8 → 2 ADP + p-T,Y-MAPK8 (Mapk8)
Location: cytosol
Activated by: RAC1:GTP [plasma membrane]
Where:
  p-T,Y-MAPK8 (Mapk8): with O-phospho-L-threonine, O4'-phospho-L-tyrosine
Evidence (PubMed): 9520479
Followed by: step 3

Step 3. JNK phosphorylates BIM, BAD and other targets
Reaction: BAD + 2 ATP + Bcl2l11 → phospho-Bad {O-phospho-L-serine at 91} + 2 ADP + phospho-Bcl2l11 {O-phospho-L-serine at 69}
Location: cytosol
Enzyme or catalyst: p-T,Y-MAPK8 (Mapk8), JUN kinase activity (EC 2.7.11.24)
Evidence (PubMed): 15470142, 14673001

Step 4. Active JNK moves to the nucleus and phosphorylates different transcription factors
Reaction: p-T,Y-MAPK8 (Mapk8) [cytosol] → p-T,Y-MAPK8 (Mapk8) [nucleoplasm]
Evidence (PubMed): 12097334
Follows, from another pathway: TRAF6 binds to p75NTR:NRIF

Genes (53): Abr, Akap13, Arhgef1, Arhgef10, Arhgef10l, Arhgef11, Arhgef12, Arhgef15, Arhgef16, Arhgef17, Arhgef18, Arhgef19, Arhgef2, Arhgef25, Arhgef26, Arhgef3, Arhgef33, Arhgef37, Arhgef38, Arhgef39, Arhgef5, Arhgef6, Arhgef7, Arhgef9, Bad, Bcl2l11, Ect2, Fgd1, Fgd2, Fgd3, Fgd4, Gna13, Itsn1, Kalrn, Mapk8, Mcf2, Mcf2l, Net1, Ngef, Obscn, Plekhg2, Plekhg5, Prex1, Rac1, Rasgrf2, Sos1, Sos2, Tiam1, Tiam2, Trio, Vav1, Vav2, Vav3

Pathway: NRAGE signals death through JNK
Reactome R-MMU-193648; GO: positive regulation of apoptotic process (GO:0043065)

Parent pathway: Cell death signalling via NRAGE, NRIF and NADE

Evidence (PubMed): 12376548